DNA damage response > mismatch repair (MMR) > MSH2-x mismatch repair heterodimer components
Spirodela polyrhiza, MapMan bin assignment (MapMan store resource 545)

Identifier: 14.7.1
Parent bin: DNA damage response > mismatch repair (MMR)
Child terms with annotated genes: DNA damage response > mismatch repair (MMR) > MSH2-x mismatch repair heterodimer components > component MSH2 (1); DNA damage response > mismatch repair (MMR) > MSH2-x mismatch repair heterodimer components > component MSH3 (1); DNA damage response > mismatch repair (MMR) > MSH2-x mismatch repair heterodimer components > component MSH6 (1)

DNA damage response > mismatch repair (MMR) > MSH2-x mismatch repair heterodimer components > component MSH2 (1):
spipo19g0029400

DNA damage response > mismatch repair (MMR) > MSH2-x mismatch repair heterodimer components > component MSH3 (1):
- spipo1g0034800

DNA damage response > mismatch repair (MMR) > MSH2-x mismatch repair heterodimer components > component MSH6 (1):
spipo3g0025100
